One subsystem of KBase model GCF_000477435.1, a genome-scale metabolic model of Candidatus Symbiobacter mobilis CR: 8 reactions and 5 genes.
The model file names no subsystems; reactions are grouped by the subsystem or pathway that their identifiers have in BiGG, VMH, KEGG or MetaCyc, so a group may be only a fragment of its pathway.

- L-2-Amino-6-oxopimelate -> H2O + H+ + tetrahydrodipicolinate in the cytosol. rxn03012 (EC 3.5.99.-), no gene assigned.
- CoA + N-Succinyl-L-2-amino-6-oxopimelate -> H2O + Succinyl-CoA + tetrahydrodipicolinate in the cytosol. Succinyl-CoA:2,3,4,5-tetrahydropyridine-2,6-dicarboxylate N-succinyltransferase (EC 2.3.1.117), encoded by CENROD_RS02450.
- H2O + N-Succinyl-L-2,6-diaminopimelate <-> Succinate + LL-2,6-Diaminopimelate in the cytosol. N-Succinyl-LL-2,6-diaminoheptanedioate amidohydrolase (EC 3.5.1.18), encoded by CENROD_RS02440.
- LL-2,6-Diaminopimelate <-> meso-2,6-Diaminopimelate in the cytosol. LL-2,6-Diaminoheptanedioate 2-epimerase (EC 5.1.1.7), encoded by CENROD_RS11590.
- ATP + meso-2,6-Diaminopimelate + UDP-N-acetylmuramoyl-L-alanyl-D-glutamate -> ADP + Phosphate + H+ + UDP-N-acetylmuramoyl-L-alanyl-D-gamma-glutamyl-meso-2-6-diaminopimelate in the cytosol. UDP-N-acetylmuramoyl-L-alanyl-D-glutamate:(L)-meso-2,6-diaminoheptanedioate gamma-ligase (ADP-forming) (EC 6.3.2.13), encoded by CENROD_RS03965.
- ATP + Ala-Ala + UDP-N-acetylmuramoyl-L-alanyl-D-gamma-glutamyl-meso-2-6-diaminopimelate -> ADP + Phosphate + H+ + UDP-N-acetylmuramoyl-L-alanyl-D-glutamyl-6-carboxy-L-lysyl-D-alanyl- D-alanine in the cytosol. UDP-N-acetylmuramoyl-L-alanyl-D-glutamyl-meso-2,6-diaminoheptanedioate:D-alanyl-D-alanine ligase(ADP-forming) (EC 6.3.2.10, 6.3.2.15), no gene assigned.
- H+ + meso-2,6-Diaminopimelate -> CO2 + L-Lysine in the cytosol. meso-2,6-diaminoheptanedioate carboxy-lyase (L-lysine-forming) (EC 4.1.1.20), encoded by CENROD_RS00520.
- NADPH + H+ + Dihydrodipicolinate -> NADP + tetrahydrodipicolinate in the cytosol. 2,3,4,5-Tetrahydrodipicolinate:NADP+ oxidoreductase (EC 1.3.1.26), no gene assigned.

Genes: CENROD_RS11590, CENROD_RS03965, CENROD_RS00520, CENROD_RS02450, CENROD_RS02440

Subsystem: Lysine biosynthesis